Tricarboxylic acid cycle in Alteromonas confluentis

Class: Carbohydrate metabolism. Proteins placed by automatic annotation (unreviewed entries).

Sub-pathway: succinate from succinyl-CoA (ligase route)
Step 1 of 1: succinate--CoA ligase (ADP-forming) (EC 6.2.1.5); succinate--CoA ligase (GDP-forming) (EC 6.2.1.4). Genes: sucD (BFC18_06175, A0A1E7ZDZ4), sucC (BFC18_06180, A0A1E7ZDZ6)
  succinate + ATP + CoA = succinyl-CoA + ADP + phosphate [RHEA:17661]
  GTP + succinate + CoA = succinyl-CoA + GDP + phosphate [RHEA:22120]

Sub-pathway: fumarate from succinate (eukaryal route)
Step 1 of 1: succinate dehydrogenase (EC 1.3.5.1). Genes: BFC18_06200 (A0A1E7ZE55)
  a quinone + succinate = fumarate + a quinol [RHEA:40523]

Sub-pathway: (S)-malate from fumarate
Step 1 of 1: fumarate hydratase (EC 4.2.1.2). Genes: aspA (BFC18_04730, A0A1E7ZES3)
  (S)-malate = fumarate + H2O [RHEA:12460]

Sub-pathway: oxaloacetate from (S)-malate (quinone route)
Step 1 of 1: malate dehydrogenase (quinone) (EC 1.1.5.4). Genes: mqo (BFC18_16390, A0A1E7Z8M9)
  (S)-malate + a quinone = a quinol + oxaloacetate [RHEA:46012]

Sub-pathway: isocitrate from oxaloacetate
Step 1 of 2: citrate synthase (unknown stereospecificity) (EC 2.3.3.16); citrate (Si)-synthase (EC 2.3.3.1). Genes: BFC18_06215 (A0A1E7ZE11)
  oxaloacetate + acetyl-CoA + H2O = citrate + CoA + H(+) [RHEA:16845]
Step 1 of 2: citrate synthase (unknown stereospecificity) (EC 2.3.3.16); citrate (Si)-synthase (EC 2.3.3.1); 2-methylcitrate synthase (EC 2.3.3.5). Genes: BFC18_08770 (A0A1E7ZCQ9)
  oxaloacetate + acetyl-CoA + H2O = citrate + CoA + H(+) [RHEA:16845]
  propanoyl-CoA + oxaloacetate + H2O = (2S,3S)-2-methylcitrate + CoA + H(+) [RHEA:23780]
Step 2 of 2: aconitate hydratase (EC 4.2.1.3). Genes: BFC18_16335 (A0A1E7Z7Y9)
  citrate = D-threo-isocitrate [RHEA:10336]

Not placed at a step:
Other members. Genes: BFC18_06205 (A0A1E7ZE01)
